# Selenocompound metabolism - Pseudomonas trivialis
KEGG pathway ptv00450
Organism: Pseudomonas trivialis (Prokaryotes > Bacteria > other Gammaproteobacteria > Pseudomonas)
The steps and any description are KEGG's general ones. This genome's genes are matched to them by orthology.
Class: Metabolism > Metabolism of other amino acids

## Reactions
* L-Selenocysteine => L-Alanine + Hydrogen selenide. L-Selenocysteine + Reduced acceptor <=> Hydrogen selenide + L-Alanine + Acceptor (R03599, EC 4.4.1.16). Catalysed by cysteine desulfurase / selenocysteine lyase: AA957_00645, AA957_07335.
* Selenate => Adenylyl selenate. ATP + Selenate <=> Diphosphate + Adenylyl selenate (R04929, EC 2.7.7.4). Catalysed by bifunctional enzyme CysN/CysC: AA957_10215; sulfate adenylyltransferase subunit 2: AA957_10225.
* Se-Methyl-L-selenocysteine => Methaneselenol. Se-Methyl-L-selenocysteine + H2O <=> Pyruvate + Ammonia + Methaneselenol (R09366, EC 4.4.1.1). Catalysed by cystathionine gamma-lyase: AA957_28075.
* L-Selenocystathionine => Selenohomocysteine. L-Selenocystathionine + H2O <=> Selenohomocysteine + Ammonia + Pyruvate (R04941, EC 4.4.1.13). Catalysed by cysteine-S-conjugate beta-lyase: AA957_01125.
* Selenohomocysteine => L-Selenomethionine. Selenohomocysteine + 5-Methyltetrahydropteroyltri-L-glutamate <=> L-Selenomethionine + Tetrahydropteroyltri-L-glutamate (R09365, EC 2.1.1.13, 2.1.1.14). Catalysed by 5-methyltetrahydrofolate--homocysteine methyltransferase: AA957_01945; 5-methyltetrahydropteroyltriglutamate--homocysteine methyltransferase: AA957_26385.
* L-Selenomethionine => Methaneselenol. L-Selenomethionine + H2O <=> Methaneselenol + Ammonia + 2-Oxobutanoate (R04770, EC 4.4.1.1, 4.4.1.11). Catalysed by cystathionine gamma-lyase: AA957_28075; methionine-gamma-lyase: AA957_02375.
* L-Selenomethionine => Selenomethionyl-tRNA(Met). ATP + L-Selenomethionine + tRNA(Met) <=> AMP + Diphosphate + Selenomethionyl-tRNA(Met) (R04773, EC 6.1.1.10). Catalysed by methionyl-tRNA synthetase: metG (AA957_08215).

## Compounds on the reference map, across all species
Protein; L-Alanine; Hydrogen selenide; Dimethyl selenide; Selenophosphoric acid; L-Selenomethionine; Selenomethionyl-tRNA(Met); Selenite; Adenylyl selenate; L-Selenocysteine; Se-Methyl-L-selenocysteine; Se-Methylselenomethionine; gamma-Glutamyl-Se-methylselenocysteine; Selenate; Selenohomocysteine; L-Selenocystathionine; Methaneselenol; L-Seryl-tRNA(Sec); L-Selenocysteinyl-tRNA(Sec); O-Phosphoseryl-tRNA(Sec); Selenodiglutathione; Glutathioselenol; Trimethylselenonium; 1-Methylseleno-N-acetyl-D-galactosamine; Methylselenic acid; Methylselenopyruvate; Methylselenocysteine Se-oxide
